A KEGG organism pathway
Organism: Metabacillus hrfriensis (Prokaryotes > Bacteria > Bacilli > Metabacillus)
The steps and any description are KEGG's general ones. This genome's genes are matched to them by orthology.
Only part of this genome's gene assignments is listed here.

Reaction sequence 1 (genes listed for only part of it)
1) L-Methionine => S-Adenosyl-L-methionine. Orthophosphate + Diphosphate + S-Adenosyl-L-methionine <=> ATP + L-Methionine + H2O (R00177, EC 2.5.1.6). Catalysed by S-adenosylmethionine synthetase: metK (QLQ22_19830).
2) S-Adenosyl-L-methionine => S-Adenosylmethioninamine. S-Adenosyl-L-methionine + H+ <=> S-Adenosylmethioninamine + CO2 (R00178, EC 4.1.1.50). Catalysed by S-adenosylmethionine decarboxylase: speD (QLQ22_12915), speD (QLQ22_19075).
3) S-Adenosylmethioninamine => 5'-Methylthioadenosine. S-Adenosylmethioninamine + Putrescine <=> 5'-Methylthioadenosine + Spermidine (R01920, EC 2.5.1.16). Catalysed by spermidine synthase: speE (QLQ22_24225).
4) 5'-Methylthioadenosine => 5-Methylthio-D-ribose. Reaction R01401.
5) 5-Methylthio-D-ribose => S-Methyl-5-thio-D-ribose 1-phosphate. ATP + 5-Methylthio-D-ribose <=> ADP + S-Methyl-5-thio-D-ribose 1-phosphate (R04143, EC 2.7.1.100). Catalysed by 5-methylthioribose kinase: mtnK (QLQ22_09005).
6) S-Methyl-5-thio-D-ribose 1-phosphate <=> S-Methyl-5-thio-D-ribulose 1-phosphate (R04420, EC 5.3.1.23). Catalysed by methylthioribose-1-phosphate isomerase: mtnA (QLQ22_09000).
7) S-Methyl-5-thio-D-ribulose 1-phosphate => 2,3-Diketo-5-methylthiopentyl-1-phosphate. S-Methyl-5-thio-D-ribulose 1-phosphate <=> 2,3-Diketo-5-methylthiopentyl-1-phosphate + H2O (R07392, EC 4.2.1.109). Catalysed by methylthioribulose-1-phosphate dehydratase: QLQ22_09030.
8) 2,3-Diketo-5-methylthiopentyl-1-phosphate <=> 2-Hydroxy-3-keto-5-methylthiopentenyl-1-phosphate (R07393, EC 5.3.2.5). Catalysed by 2,3-diketo-5-methylthiopentyl-1-phosphate enolase: mtnW (QLQ22_09020).
9) 2-Hydroxy-3-keto-5-methylthiopentenyl-1-phosphate => 1,2-Dihydroxy-5-(methylthio)pent-1-en-3-one. Reaction R07394.
10) 1,2-Dihydroxy-5-(methylthio)pent-1-en-3-one => 4-Methylthio-2-oxobutanoic acid. Reaction R07364.
11) 4-Methylthio-2-oxobutanoic acid => L-Methionine. Reaction R07396 or R12507.

Reaction sequence 2
1) L-Serine <=> O-Acetyl-L-serine. L-Serine + Acetyl-CoA <=> O-Acetyl-L-serine + CoA (R00586, EC 2.3.1.30). Catalysed by serine O-acetyltransferase: cysE (QLQ22_00635).
2) O-Acetyl-L-serine + Hydrogen sulfide => L-Cysteine. O-Acetyl-L-serine + Hydrogen sulfide <=> L-Cysteine + Acetate (R00897, EC 2.5.1.47). Catalysed by cysteine synthase: cysK (QLQ22_00460), cysK (QLQ22_19680).

Reaction sequence 3 (genes listed for only part of it)
1) L-Aspartate => 4-Phospho-L-aspartate. Reaction R00480.
2) 4-Phospho-L-aspartate => L-Aspartate 4-semialdehyde. L-Aspartate 4-semialdehyde + Orthophosphate + NADP+ <=> 4-Phospho-L-aspartate + NADPH + H+ (R02291, EC 1.2.1.11). Catalysed by aspartate-semialdehyde dehydrogenase: asd (QLQ22_11290).
3) L-Aspartate 4-semialdehyde <=> L-Homoserine. Reaction R01773 or R01775.
4) L-Homoserine <=> O-Succinyl-L-homoserine. Succinyl-CoA + L-Homoserine <=> CoA + O-Succinyl-L-homoserine (R01777, EC 2.3.1.46). Catalysed by homoserine O-succinyltransferase/O-acetyltransferase: metA (QLQ22_16095).
5) O-Succinyl-L-homoserine => L-Cystathionine. Reaction R03260.
6) From the product of step 3: L-Homoserine => O-Phospho-L-homoserine. ATP + L-Homoserine <=> ADP + O-Phospho-L-homoserine (R01771, EC 2.7.1.39). Catalysed by homoserine kinase: thrB (QLQ22_21635).
7) O-Phospho-L-homoserine => L-Cystathionine. Reaction R13363.
8) L-Cystathionine => L-Homocysteine. L-Cystathionine + H2O <=> L-Homocysteine + Ammonia + Pyruvate (R01286, EC 4.4.1.13). Catalysed by cysteine-S-conjugate beta-lyase: metC (QLQ22_06325); cysteine-S-conjugate beta-lyase: QLQ22_21175.
9) L-Homocysteine => L-Methionine. 5-Methyltetrahydrofolate + L-Homocysteine <=> Tetrahydrofolate + L-Methionine (R00946, EC 2.1.1.13). Catalysed by 5-methyltetrahydrofolate--homocysteine methyltransferase: metH (QLQ22_05760). Alternatively: 5-Methyltetrahydropteroyltri-L-glutamate + L-Homocysteine <=> Tetrahydropteroyltri-L-glutamate + L-Methionine (R04405, EC 2.1.1.14). Catalysed by 5-methyltetrahydropteroyltriglutamate--homocysteine methyltransferase: metE (QLQ22_13635).

Further reactions
L-Methionine => Methanethiol. L-Methionine + H2O <=> Methanethiol + Ammonia + 2-Oxobutanoate (R00654, EC 4.4.1.11). Catalysed by methionine-gamma-lyase: megL (QLQ22_19420).
4-Methylthio-2-oxobutanoic acid => L-Methionine. L-Methionine + H2O + Oxygen <=> 4-Methylthio-2-oxobutanoic acid + Ammonia + Hydrogen peroxide (R00648, EC 1.4.3.2). Catalysed by L-amino-acid oxidase: QLQ22_11480.
L-Homocysteine => L-Methionine. S-Methyl-L-methionine + L-Homocysteine <=> 2 L-Methionine (R11063, EC 2.1.1.10). Catalysed by homocysteine S-methyltransferase: mmuM (QLQ22_24710).
L-Homoserine => O-Acetyl-L-homoserine. Acetyl-CoA + L-Homoserine <=> CoA + O-Acetyl-L-homoserine (R01776, EC 2.3.1.31). Catalysed by homoserine O-succinyltransferase/O-acetyltransferase: metA.
2-Oxobutanoate <=> (S)-2-Aminobutanoate. (S)-2-Aminobutanoate + 2-Oxoglutarate <=> 2-Oxobutanoate + L-Glutamate (R10991, EC 2.6.1.42). Catalysed by branched-chain amino acid aminotransferase: ilvE (QLQ22_18830).
L-Cysteine <=> Pyruvate. L-Cysteine + H2O <=> Hydrogen sulfide + Pyruvate + Ammonia (R00782, EC 4.4.1.13). Catalysed by cysteine-S-conjugate beta-lyase: metC; cysteine-S-conjugate beta-lyase: QLQ22_21175.
L-Cystine => Thiocysteine. L-Cystine + H2O <=> Pyruvate + Ammonia + Thiocysteine (R02408, EC 4.4.1.13). Catalysed by cysteine-S-conjugate beta-lyase: metC; cysteine-S-conjugate beta-lyase: QLQ22_21175.
O-Phospho-L-serine <=> 3-Phosphonooxypyruvate. O-Phospho-L-serine + 2-Oxoglutarate <=> 3-Phosphonooxypyruvate + L-Glutamate (R04173, EC 2.6.1.52). Catalysed by phosphoserine aminotransferase: serC (QLQ22_05080).
O-Phospho-L-serine => L-Cysteine. O-Phospho-L-serine + Hydrogen sulfide <=> L-Cysteine + Orthophosphate (R07274, EC 2.5.1.47). Catalysed by cysteine synthase: cysK.
(2R)-3-Sulfolactate <=> 3-Sulfopyruvate. (2R)-3-Sulfolactate + NAD+ <=> 3-Sulfopyruvate + NADH + H+ (R07136, EC 1.1.1.37). Catalysed by malate dehydrogenase: mdh (QLQ22_19130).

Name of this pathway: Cysteine and methionine metabolism - Metabacillus hrfriensis
KEGG pathway mhrf00270
Class: Metabolism > Amino acid metabolism

Modules complete in this genome
Cysteine biosynthesis, serine => cysteine (M00021)
Methionine salvage pathway (M00034)
